Solute transport > carrier-mediated transport > DMT superfamily > solute transporter (TPPT)
Lotus japonicus, MapMan bin assignment (PLAZA 5.0)

Identifier: 24.2.1.7
Parent bin: Solute transport > carrier-mediated transport > DMT superfamily

Genes assigned to this bin (6):
- Lj1g0027099
- Lj6g0017272
- Lj1g0008323
- Lj5g0011625
- Lj1g0028171
- Lj5g0019880
